Polypeptide chain elongation in Comamonas antarctica

Class: Protein biosynthesis. Proteins placed by automatic annotation (unreviewed entries).

Other members. Genes: efp (HUK68_11620, A0A6N1X5E9)
